Bacterial secretion system - Anoxybacillus gonensis
KEGG pathway agn03070
Organism: Anoxybacillus gonensis (Prokaryotes > Bacteria > Bacilli > Anoxybacillus)
The steps and any description are KEGG's general ones. This genome's genes are matched to them by orthology.
Only part of this genome's gene assignments is listed here.
Class: Environmental Information Processing > Membrane transport

Gram-negative bacteria secrete a wide range of proteins whose functions include biogenesis of organelles, such as pilli and flagella, nutrient acquisition, virulence, and efflux of drugs and other toxins. Six distinct secretion systems have been shown to mediate protein export through the inner and outer membranes of Gram-negative bacteria. These pathways are highly conserved throughout the Gram-negative bacterial species. In Gram-positive bacteria, secreted proteins are commonly translocated across the single membrane by the Sec pathway or the two-arginine (Tat) pathway.

Genes:
  AFK25_13130: preprotein translocase subunit SecA [K03070; EC 7.4.2.8]
  secA (AFK25_13515): preprotein translocase subunit SecA [K03070; EC 7.4.2.8]
  AFK25_05545: signal recognition particle [K03106; EC 3.6.5.4]
  AFK25_05535: cell division protein FtsY [K03110]
  tatA (AFK25_07095): sec-independent protein translocase protein TatA [K03116]
  AFK25_06670: hypothetical protein [K03217]
